Monoterpenoid biosynthesis in Vibrio aphrogenes
Subsystem of 1891186.3 (emmamglass/ProbioticsAndWomensHealth), a genome-scale metabolic model of Vibrio aphrogenes. It holds 4 reactions and 1 gene.
The model file names no subsystems; reactions are grouped by the subsystem or pathway that their identifiers have in BiGG, VMH, KEGG or MetaCyc, so a group may be only a fragment of its pathway.

1. (-)-Limonene,NADPH:oxygen oxidoreductase (6-hydroxylating), EC 1.14.13.48
   Limonene + NADPH + O2 + H+ => (-)-trans-Carveol + H2O + NADP  (cytosol)
   Genes: ag:AAC25032

2. Carveol Dehydrogenase, EC 1.1.1.243
   NADP + (-)-trans-Carveol <=> Carvol + NADPH + H+  (cytosol)
   Genes: ag:AAC25032

3. (-)-Limonene,NADPH:oxygen oxidoreductase (7-hydroxylating), EC 1.14.13.49
   NADPH + O2 + H+ + Limonene => Perillyl alcohol + H2O + NADP  (cytosol)
   Genes: ag:AAC25032

4. Geranyl-Diphosphate Diphosphate-Lyase [Cyclizing, (-)-Endo-Fenchol-Forming], EC 4.2.3.10
   H2O + Geranyldiphosphate <=> Fenchyl alcohol + PPi + H+  (cytosol)